Pathway: Pentose phosphate pathway - Stakelama saccharophila
KEGG pathway ssaa00030
Organism: Stakelama saccharophila (Prokaryotes > Bacteria > Alphaproteobacteria > Stakelama)
Projected from a reference pathway through KEGG orthologs, so not all of it need apply to this organism.
Only part of this genome's gene assignments is listed here.
Class: Metabolism > Carbohydrate metabolism

[Pentose phosphate pathway, non-oxidative phase, fructose-6P => ribose-5P (module M00007, complete in this genome)]
1) D-Fructose 6-phosphate + D-Glyceraldehyde 3-phosphate <=> D-Erythrose 4-phosphate + D-Xylulose 5-phosphate (R01067, EC 2.2.1.1). Catalysed by transketolase: tkt (RPR59_07055).
2) D-Erythrose 4-phosphate + D-Fructose 6-phosphate <=> Sedoheptulose 7-phosphate + D-Glyceraldehyde 3-phosphate. Sedoheptulose 7-phosphate + D-Glyceraldehyde 3-phosphate <=> D-Erythrose 4-phosphate + D-Fructose 6-phosphate (R08575, EC 2.2.1.2). Catalysed by transaldolase: fsa (RPR59_12970).
3) Sedoheptulose 7-phosphate + D-Glyceraldehyde 3-phosphate <=> D-Ribose 5-phosphate + D-Xylulose 5-phosphate (R01641, EC 2.2.1.1). Catalysed by transketolase: tkt.
4) D-Xylulose 5-phosphate <=> D-Ribulose 5-phosphate. D-Ribulose 5-phosphate <=> D-Xylulose 5-phosphate (R01529, EC 5.1.3.1). Catalysed by ribulose-phosphate 3-epimerase: rpe (RPR59_00895).
5) D-Ribulose 5-phosphate <=> D-Ribose 5-phosphate. D-Ribose 5-phosphate <=> D-Ribulose 5-phosphate (R01056, EC 5.3.1.6). Catalysed by ribose 5-phosphate isomerase B: rpiB (RPR59_05580).

[Entner-Doudoroff pathway, glucose-6P => glyceraldehyde-3P + pyruvate (module M00008, complete in this genome)]
1) beta-D-Glucose 6-phosphate => D-Glucono-1,5-lactone 6-phosphate. beta-D-Glucose 6-phosphate + NADP+ <=> D-Glucono-1,5-lactone 6-phosphate + NADPH + H+ (R02736, EC 1.1.1.363, 1.1.1.49). Catalysed by glucose-6-phosphate 1-dehydrogenase: zwf (RPR59_08160).
2) D-Glucono-1,5-lactone 6-phosphate => 6-Phospho-D-gluconate. D-Glucono-1,5-lactone 6-phosphate + H2O <=> 6-Phospho-D-gluconate (R02035, EC 3.1.1.31). Catalysed by 6-phosphogluconolactonase: pgl (RPR59_08155).
3) 6-Phospho-D-gluconate => 2-Dehydro-3-deoxy-6-phospho-D-gluconate. 6-Phospho-D-gluconate <=> 2-Dehydro-3-deoxy-6-phospho-D-gluconate + H2O (R02036, EC 4.2.1.12). Catalysed by phosphogluconate dehydratase: edd (RPR59_08150).
4) 2-Dehydro-3-deoxy-6-phospho-D-gluconate <=> D-Glyceraldehyde 3-phosphate + Pyruvate (R05605, EC 4.1.2.14). Catalysed by 2-dehydro-3-deoxyphosphogluconate aldolase / (4S)-4-hydroxy-2-oxoglutarate aldolase: eda (RPR59_08140).

[Pentose phosphate pathway (Pentose phosphate cycle) (module M00004, partly present)]
1) beta-D-Glucose 6-phosphate => D-Glucono-1,5-lactone 6-phosphate. Reaction R02736 (zwf), as in step 1 of module M00008. Alternatively: beta-D-Glucose 6-phosphate + NAD+ <=> D-Glucono-1,5-lactone 6-phosphate + NADH + H+ (R10907, EC 1.1.1.363). Catalysed by glucose-6-phosphate 1-dehydrogenase: zwf.
2) D-Glucono-1,5-lactone 6-phosphate => 6-Phospho-D-gluconate. Reaction R02035 (pgl), as in step 2 of module M00008.
3) 6-Phospho-D-gluconate => D-Ribulose 5-phosphate. Reaction R01528 or R10221.
4) D-Ribulose 5-phosphate <=> D-Xylulose 5-phosphate. Reaction R01529 (rpe), as in step 4 of module M00007.
5) From the product of step 3: D-Ribulose 5-phosphate <=> D-Ribose 5-phosphate. Reaction R01056 (rpiB), as in step 5 of module M00007.
6) D-Ribose 5-phosphate + D-Xylulose 5-phosphate <=> Sedoheptulose 7-phosphate + D-Glyceraldehyde 3-phosphate. Reaction R01641 (tkt), as in step 3 of module M00007.
7) Sedoheptulose 7-phosphate + D-Glyceraldehyde 3-phosphate <=> D-Erythrose 4-phosphate + D-Fructose 6-phosphate. Reaction R08575 (fsa), as in step 2 of module M00007.
8) D-Erythrose 4-phosphate + D-Xylulose 5-phosphate <=> D-Fructose 6-phosphate + D-Glyceraldehyde 3-phosphate. Reaction R01067 (tkt), as in step 1 of module M00007.
9) D-Fructose 6-phosphate <=> alpha-D-Glucose 6-phosphate. alpha-D-Glucose 6-phosphate <=> D-Fructose 6-phosphate (R13199, EC 5.3.1.9). Catalysed by glucose-6-phosphate isomerase: pgi (RPR59_14320).
10) alpha-D-Glucose 6-phosphate <=> beta-D-Glucose 6-phosphate (R02739, EC 5.3.1.9). Catalysed by glucose-6-phosphate isomerase: pgi.

[Further reactions]
D-Fructose 1,6-bisphosphate => D-Fructose 6-phosphate. D-Fructose 1,6-bisphosphate + H2O <=> D-Fructose 6-phosphate + Orthophosphate (R00762, EC 3.1.3.11). Catalysed by fructose-1,6-bisphosphatase II / sedoheptulose-1,7-bisphosphatase: glpX (RPR59_02910).
alpha-D-Glucose 6-phosphate <=> beta-D-Fructose 6-phosphate (R02740, EC 5.3.1.9). Catalysed by glucose-6-phosphate isomerase: pgi.

[Modules complete in this genome]
Pentose phosphate pathway, non-oxidative phase, fructose-6P => ribose-5P (M00007)
Entner-Doudoroff pathway, glucose-6P => glyceraldehyde-3P + pyruvate (M00008)
